Organism: Asparagus officinalis
Source: MapMan bin assignment (PLAZA 5.0)

Genes assigned to this bin (1):
- evm.TU.AsparagusV1_04.3224.V1.1

MapMan bin: Protein biosynthesis > ribosome biogenesis > small ribosomal subunit (SSU) > SSU processome > pre-40S ribosomal subunit nuclear assembly > UtpA module > assembly factor (UTP10)
Identifier: 17.1.3.2.1.2.2
Parent bin: Protein biosynthesis > ribosome biogenesis > small ribosomal subunit (SSU) > SSU processome > pre-40S ribosomal subunit nuclear assembly > UtpA module
